Pathway: Cyanoamino acid metabolism - Acidihalobacter prosperus
KEGG pathway aprs00460
Organism: Acidihalobacter prosperus (Prokaryotes > Bacteria > other Gammaproteobacteria > Acidihalobacter)
Derived from the reference map by orthology, which does not show that the pathway is active here.
Class: Metabolism > Metabolism of other amino acids

## Reactions
* Formamide => Ammonia. Formamide + H2O <=> Formate + Ammonia (R00524, EC 3.5.1.49). Catalysed by formamidase: BI364_04560.
* L-Asparagine => L-Aspartate. L-Asparagine + H2O <=> L-Aspartate + Ammonia (R00485, EC 3.5.1.1). Catalysed by L-asparaginase: BI364_02215.
* 3-Cyano-L-alanine => gamma-Glutamyl-beta-cyanoalanine. 3-Cyano-L-alanine + L-Glutamate <=> gamma-Glutamyl-beta-cyanoalanine + H2O (R03970, EC 2.3.2.2). Catalysed by gamma-glutamyltranspeptidase / glutathione hydrolase: BI364_15820.
* 3-Aminopropiononitrile => gamma-Glutamyl-beta-aminopropiononitrile. 3-Aminopropiononitrile + L-Glutamate <=> gamma-Glutamyl-beta-aminopropiononitrile + H2O (R03971, EC 2.3.2.2). Catalysed by gamma-glutamyltranspeptidase / glutathione hydrolase: BI364_15820.
* Glycine <=> L-Serine. 5,10-Methylenetetrahydrofolate + Glycine + H2O <=> Tetrahydrofolate + L-Serine (R00945, EC 2.1.2.1). Catalysed by glycine hydroxymethyltransferase: glyA (BI364_04135).
